Dimethylallyl diphosphate biosynthesis in Bacillus thermotolerans

Class: Isoprenoid biosynthesis. Proteins placed by automatic annotation (unreviewed entries).

Sub-pathway: dimethylallyl diphosphate from (2E)-4-hydroxy-3-methylbutenyl diphosphate
Step 1 of 1: 4-hydroxy-3-methylbut-2-enyl diphosphate reductase (EC 1.17.7.4). Genes: ispH (QY95_02659, A0A0F5HJN1)
  isopentenyl diphosphate + 2 oxidized [2Fe-2S]-[ferredoxin] + H2O = (2E)-4-hydroxy-3-methylbut-2-enyl diphosphate + 2 reduced [2Fe-2S]-[ferredoxin] + 2 H(+) [RHEA:24488]
  dimethylallyl diphosphate + 2 oxidized [2Fe-2S]-[ferredoxin] + H2O = (2E)-4-hydroxy-3-methylbut-2-enyl diphosphate + 2 reduced [2Fe-2S]-[ferredoxin] + 2 H(+) [RHEA:24825]
